Organism: Arabidopsis lyrata

Inferred computationally, by protein orthology, from the curated rice pathway; names of forms and residue numbers follow that pathway's proteins.

Steps in order:

Step 1. geranylgeranyl diphosphate->syn-copalyl diphosphate
Inputs: geranylgeranyl diphosphate
Outputs: syn-copalyl diphosphate
Location: plastid stroma
Enzyme or catalyst: fgenesh1_pg.C_scaffold_6003139
Where:
  geranylgeranyl diphosphate = 2-trans,6-trans,10-trans-geranylgeranyl diphosphate
  syn-copalyl diphosphate = 5alpha,9beta,10alpha-labda-8(20),13-dien-15-yl diphosphate
Leads to: step 2

Step 2. syn-copalyl diphosphate->9beta-pimara-7,15-diene
Inputs: syn-copalyl diphosphate
Outputs: 9beta-pimara-7,15-diene
Location: plastid stroma
Enzyme or catalyst: LOC9323851

Genes (2): LOC9323851, fgenesh1_pg.C_scaffold_6003139

Name of the pathway: Momilactone biosynthesis
Plant Reactome R-ALY-1119308; GO: diterpene phytoalexin biosynthetic process (GO:0051502)

Part of: Secondary metabolism